Vesicle trafficking > post-Golgi trafficking > vesicle tethering > RAB-GTPase membrane association > RAB-GDI displacement factor (GDF) activities > H-class Rab-GDF protein
Digitaria exilis, MapMan bin assignment (PLAZA 5.0)

Identifier: 22.3.4.4.3.3
Parent bin: Vesicle trafficking > post-Golgi trafficking > vesicle tethering > RAB-GTPase membrane association > RAB-GDI displacement factor (GDF) activities

Genes assigned to this bin (2):
- Dexi4B01G0021220
- Dexi4A01G0022010
